Biosynthesis of various plant secondary metabolites - Chitinirhabdus sediminis
KEGG pathway cses00999
Organism: Chitinirhabdus sediminis (Prokaryotes > Bacteria > Betaproteobacteria > Chitinirhabdus)
The steps and any description are KEGG's general ones. This genome's genes are matched to them by orthology.
Only part of this genome's gene assignments is listed here.
Class: Metabolism > Biosynthesis of other secondary metabolites

Reactions:
  L-Methionine => S-Adenosyl-L-methionine. Orthophosphate + Diphosphate + S-Adenosyl-L-methionine <=> ATP + L-Methionine + H2O (R00177, EC 2.5.1.6). Catalysed by S-adenosylmethionine synthetase: metK (ACTSKR_15855).
